AGORA2 Klebsiella oxytoca ERR2221335: Histidine metabolism
Organism: Klebsiella oxytoca ERR2221335
16 reactions and 17 genes.
Reactions are grouped by the subsystem they have in other AGORA2 strains.

1. ATP phosphoribosyltransferase, EC 2.4.2.17
   ATP + 5-Phospho-alpha-D-ribose 1-diphosphate → Diphosphate + 1-(5-Phosphoribosyl)-ATP  (cytoplasm)
   Genes: ERR2221335.contigs.RAST.CDS.2312

2. phosphoribosyl-ATP pyrophosphatase, EC 3.6.1.31
   H2O + 1-(5-Phosphoribosyl)-ATP → H+ + Diphosphate + 1-(5-Phosphoribosyl)-AMP  (cytoplasm)
   Genes: ERR2221335.contigs.RAST.CDS.2305 and ERR2221335.contigs.RAST.CDS.2305

3. phosphoribosyl-AMP cyclohydrolase, EC 3.5.4.19
   H2O + 1-(5-Phosphoribosyl)-AMP → 1-(5-Phosphoribosyl)-5-[(5-phosphoribosylamino)methylideneamino]imidazole-4-carboxamide  (cytoplasm)
   Genes: ERR2221335.contigs.RAST.CDS.2305 and ERR2221335.contigs.RAST.CDS.2305

4. 1-(5-phosphoribosyl)-5-[(5-phosphoribosylamino)methylideneamino)imidazole-4-carboxamide isomerase, EC 5.3.1.16
   1-(5-Phosphoribosyl)-5-[(5-phosphoribosylamino)methylideneamino]imidazole-4-carboxamide ⇌ 5-[(5-phospho-1-deoxyribulos-1-ylamino)methylideneamino]-1-(5-phosphoribosyl)imidazole-4-carboxamide  (cytoplasm)
   Genes: ERR2221335.contigs.RAST.CDS.2307

5. Imidazole-glycerol-3-phosphate synthase, EC 2.4.2.-
   L-glutamine + 5-[(5-phospho-1-deoxyribulos-1-ylamino)methylideneamino]-1-(5-phosphoribosyl)imidazole-4-carboxamide → 5-Amino-1-(5-Phospho-D-ribosyl)imidazole-4-carboxamide + D-erythro-1-(Imidazol-4-yl)glycerol 3-phosphate + L-glutamate + H+  (cytoplasm)
   Genes: ERR2221335.contigs.RAST.CDS.2308 and ERR2221335.contigs.RAST.CDS.2306

6. imidazoleglycerol-phosphate dehydratase, EC 4.2.1.19
   D-erythro-1-(Imidazol-4-yl)glycerol 3-phosphate → H2O + 3-(Imidazol-4-yl)-2-oxopropyl phosphate  (cytoplasm)
   Genes: ERR2221335.contigs.RAST.CDS.2309

7. Histidinol-phosphate aminotransferase (EC 2.6.1.9)
   2-Oxoglutarate + L-Histidinol phosphate ⇌ L-glutamate + 3-(Imidazol-4-yl)-2-oxopropyl phosphate  (cytoplasm)
   Genes: unknown gene and ERR2221335.contigs.RAST.CDS.2310

8. Nforglu[c] amidohydrolase, EC 3.5.1.68
   H2O + N-Formyl-L-glutamate ⇌ Formate + L-glutamate  (cytoplasm)
   Genes: ERR2221335.contigs.RAST.CDS.4638

9. histidinol-phosphatase, EC 3.1.3.15
   H2O + L-Histidinol phosphate → L-Histidinol + phosphate  (cytoplasm)
   Genes: ERR2221335.contigs.RAST.CDS.2309

10. L-histidinol:NAD+ oxidoreductase
   L-Histidinol + NAD+ ⇌ H+ + L-Histidinal + NADH  (cytoplasm)
   Genes: ERR2221335.contigs.RAST.CDS.2311

11. L-histidinal:NAD+ oxidoreductase
   H2O + L-Histidinal + NAD+ → 2 H+ + L-histidine + NADH  (cytoplasm)
   Genes: ERR2221335.contigs.RAST.CDS.2311

12. Histidase, EC 4.3.1.3
   L-histidine → Ammonium + Urocanate  (cytoplasm)
   Genes: ERR2221335.contigs.RAST.CDS.1763 or ERR2221335.contigs.RAST.CDS.4646

13. Urocanase, EC 4.2.1.49
   H2O + Urocanate → 4-Imidazolone-5-propanoate  (cytoplasm)
   Genes: ERR2221335.contigs.RAST.CDS.1762 or ERR2221335.contigs.RAST.CDS.4641

14. Imidazolonepropionase, EC 3.5.2.7
   4-Imidazolone-5-propanoate + H2O → N-Formimidoyl-L-glutamate + H+  (cytoplasm)
   Genes: ERR2221335.contigs.RAST.CDS.4639 or ERR2221335.contigs.RAST.CDS.1760

15. N-Formimino-L-glutamate iminohydrolase, EC 3.5.3.8
   N-Formimidoyl-L-glutamate + H2O + H+ ⇌ N-Formyl-L-glutamate + Ammonium  (cytoplasm)
   Genes: ERR2221335.contigs.RAST.CDS.4649

16. Imidazole Acetaldeyde Dehydrogenase, EC 1.2.1.3
   H2O + imidazole-4-acetaldehyde + NAD+ → 2 H+ + imidazol-4-ylacetate + NADH  (cytoplasm)
   Genes: ERR2221335.contigs.RAST.CDS.624

Genes: ERR2221335.contigs.RAST.CDS.2312, ERR2221335.contigs.RAST.CDS.1763, ERR2221335.contigs.RAST.CDS.4646, ERR2221335.contigs.RAST.CDS.2311, ERR2221335.contigs.RAST.CDS.2309, ERR2221335.contigs.RAST.CDS.2310, ERR2221335.contigs.RAST.CDS.2308, ERR2221335.contigs.RAST.CDS.2306, ERR2221335.contigs.RAST.CDS.624, ERR2221335.contigs.RAST.CDS.4639, ERR2221335.contigs.RAST.CDS.1760, ERR2221335.contigs.RAST.CDS.4649, ERR2221335.contigs.RAST.CDS.4638, ERR2221335.contigs.RAST.CDS.2305, ERR2221335.contigs.RAST.CDS.2307, ERR2221335.contigs.RAST.CDS.1762, ERR2221335.contigs.RAST.CDS.4641